Arginine and proline metabolism - Ruminococcus sp. SR1/5
KEGG pathway rum00330
Organism: Ruminococcus sp. SR1/5 (Prokaryotes > Bacteria > Clostridia > Ruminococcus)
Genes are placed on KEGG's reference pathway by orthology. The organism may not use every step.
Class: Metabolism > Amino acid metabolism

## Proline biosynthesis, glutamate => proline (module M00015, complete in this genome)
(1) L-Glutamate => L-Glutamyl 5-phosphate. ATP + L-Glutamate <=> ADP + L-Glutamyl 5-phosphate (R00239, EC 2.7.2.11). Catalysed by glutamate 5-kinase: CK1_06980.
(2) L-Glutamyl 5-phosphate => L-Glutamate 5-semialdehyde. L-Glutamate 5-semialdehyde + Orthophosphate + NADP+ <=> L-Glutamyl 5-phosphate + NADPH + H+ (R03313, EC 1.2.1.41). Catalysed by glutamate-5-semialdehyde dehydrogenase: CK1_07000.
(3) L-Glutamate 5-semialdehyde <=> (S)-1-Pyrroline-5-carboxylate. L-Glutamate 5-semialdehyde <=> (S)-1-Pyrroline-5-carboxylate + H2O (R03314). Non-enzymatic.
(4) (S)-1-Pyrroline-5-carboxylate <=> L-Proline. L-Proline + NADP+ <=> (S)-1-Pyrroline-5-carboxylate + NADPH + H+ (R01251, EC 1.5.1.2). Catalysed by pyrroline-5-carboxylate reductase: CK1_38620.

## Polyamine biosynthesis, arginine => agmatine => putrescine => spermidine (module M00133, partly present)
(1) L-Arginine => Agmatine. L-Arginine <=> Agmatine + CO2 (R00566, EC 4.1.1.19). Catalysed by arginine decarboxylase: CK1_02250, CK1_28520.
(2) Agmatine => Putrescine. Agmatine + H2O <=> Putrescine + Urea (R01157, EC 3.5.3.11). Catalysed by agmatinase: CK1_02270.
(3) New starting compound: S-Adenosyl-L-methionine => S-Adenosylmethioninamine. Reaction R00178. No gene is listed for this step.
(4) S-Adenosylmethioninamine + Putrescine => Spermidine. S-Adenosylmethioninamine + Putrescine <=> 5'-Methylthioadenosine + Spermidine (R01920, EC 2.5.1.16). Catalysed by spermidine synthase: CK1_02260.

## Further reactions
- N4-Acetylaminobutanal => 4-Acetamidobutanoate. N4-Acetylaminobutanal + NAD+ + H2O <=> 4-Acetamidobutanoate + NADH + H+ (R05050, EC 1.2.1.3). Catalysed by aldehyde dehydrogenase (NAD+): CK1_37570.
- (S)-1-Pyrroline-5-carboxylate <=> L-Proline. L-Proline + NAD+ <=> (S)-1-Pyrroline-5-carboxylate + NADH + H+ (R01248, EC 1.5.1.2). Catalysed by pyrroline-5-carboxylate reductase: CK1_38620.
- 4-Aminobutyraldehyde => 4-Aminobutanoate. 4-Aminobutyraldehyde + NADP+ + H2O <=> 4-Aminobutanoate + NADPH + H+ (R01986, EC 1.2.1.3). Catalysed by aldehyde dehydrogenase (NAD+): CK1_37570.
- 4-Aminobutyraldehyde => 4-Aminobutanoate. 4-Aminobutyraldehyde + NAD+ + H2O <=> 4-Aminobutanoate + NADH + H+ (R02549, EC 1.2.1.3). Catalysed by aldehyde dehydrogenase (NAD+): CK1_37570.
- Putrescine => 4-Aminobutyraldehyde. Putrescine + 2-Oxoglutarate <=> 4-Aminobutyraldehyde + L-Glutamate (R01155, EC 2.6.1.82). Catalysed by putrescine aminotransferase: CK1_29070.
- Carboxyspermidine => Spermidine. Carboxyspermidine <=> Spermidine + CO2 (R09081, EC 4.1.1.96). Catalysed by carboxynorspermidine decarboxylase: CK1_02300.
- Agmatine => N1-[(S)-3-amino-3-carboxypropyl]agmatine. N1-[(S)-3-amino-3-carboxypropyl]agmatine + NADP+ + H2O <=> Agmatine + L-Aspartate 4-semialdehyde + NADPH + H+ (R13291, EC 1.5.1.55). Catalysed by carboxyaminopropylagmatine dehydrogenase: CK1_02290.
- N1-[(S)-3-amino-3-carboxypropyl]agmatine => N1-(3-Aminopropyl)agmatine. N1-[(S)-3-amino-3-carboxypropyl]agmatine <=> N1-(3-Aminopropyl)agmatine + CO2 (R13284, EC 4.1.1.127). Catalysed by carboxyaminopropylagmatine decarboxylase: CK1_02300.
- L-1-Pyrroline-3-hydroxy-5-carboxylate => Hydroxyproline. Hydroxyproline + NAD+ <=> L-1-Pyrroline-3-hydroxy-5-carboxylate + NADH + H+ (R03291, EC 1.5.1.2). Catalysed by pyrroline-5-carboxylate reductase: CK1_38620.
- L-1-Pyrroline-3-hydroxy-5-carboxylate => Hydroxyproline. Hydroxyproline + NADP+ <=> L-1-Pyrroline-3-hydroxy-5-carboxylate + NADPH + H+ (R03293, EC 1.5.1.2). Catalysed by pyrroline-5-carboxylate reductase: CK1_38620.
- L-erythro-4-Hydroxyglutamate => (4R)-4-Hydroxy-2-oxoglutarate. L-erythro-4-Hydroxyglutamate + 2-Oxoglutarate <=> (4R)-4-Hydroxy-2-oxoglutarate + L-Glutamate (R05052, EC 2.6.1.1). Catalysed by aspartate aminotransferase: CK1_24450.
- Carboxynorspermidine => Norspermidine. Carboxynorspermidine <=> Norspermidine + CO2 (R09082, EC 4.1.1.96). Catalysed by carboxynorspermidine decarboxylase: CK1_02300.

## Compounds on the reference map, across all species
Peptide; S-Adenosyl-L-methionine; Pyruvate; L-Glutamate; Glyoxylate; L-Arginine; L-Ornithine; Urea; Putrescine; L-Proline; Agmatine; Sarcosine; p-Coumaroyl-CoA; Creatine; Spermidine; 4-Aminobutanoate; Feruloyl-CoA; 5-Aminopentanoate; N-Carbamoylputrescine; L-Aspartate 4-semialdehyde; Nitric oxide; 4-Aminobutyraldehyde; Guanidinoacetate; Spermine; D-Proline; Creatinine; Homocarnosine; 1,3-Diaminopropane; 4-Guanidinobutanoate; N-Carbamoylsarcosine; 5-Amino-2-oxopentanoic acid; S-Adenosylmethioninamine; Hydroxyproline; L-Glutamate 5-semialdehyde; N-Acetyl-L-glutamate 5-semialdehyde; Nopaline; Phosphocreatine; N-Methylhydantoin; 4-Guanidinobutanal; N-Acetylputrescine; 4-Acetamidobutanoate; 4-Guanidinobutanamide; Phosphoguanidinoacetate; L-Glutamyl 5-phosphate; N2-Succinyl-L-arginine; Norspermidine; N2-Succinyl-L-ornithine; 1-Pyrroline-2-carboxylate; 5-Guanidino-2-oxopentanoate; (S)-1-Pyrroline-5-carboxylate; Octopine; L-1-Pyrroline-3-hydroxy-5-carboxylate; trans-3-Hydroxy-L-proline; N-Succinyl-L-glutamate; N-Succinyl-L-glutamate 5-semialdehyde; N(omega)-Hydroxyarginine; N4-Acetylaminobutanal; L-4-Hydroxyglutamate semialdehyde; L-Arginine phosphate; (4R)-4-Hydroxy-2-oxoglutarate; L-erythro-4-Hydroxyglutamate; Feruloylputrescine; gamma-L-Glutamylputrescine; gamma-Glutamyl-gamma-aminobutyraldehyde; 4-(L-gamma-Glutamylamino)butanoate; Carboxyspermidine; Carboxynorspermidine; p-Coumaroylputrescine; cis-3-Hydroxy-L-proline; N1-(3-Aminopropyl)agmatine; N1-[(S)-3-amino-3-carboxypropyl]agmatine

## Modules complete in this genome
- Proline biosynthesis, glutamate => proline (M00015)

## Related pathways
- Citrate cycle (TCA cycle); Arginine biosynthesis; Alanine, aspartate and glutamate metabolism; Glycine, serine and threonine metabolism; Cysteine and methionine metabolism; Lysine degradation; beta-Alanine metabolism; D-Amino acid metabolism; Glutathione metabolism; Glyoxylate and dicarboxylate metabolism; Butanoate metabolism; Pantothenate and CoA biosynthesis
